Inorganic Ion Transport and Metabolism in Paenisporosarcina quisquiliarum SK 55
Subsystem of EMBL GEMs Paenisporosarcina quisquiliarum SK 55, a genome-scale metabolic model of Paenisporosarcina quisquiliarum SK 55. It holds 21 reactions and 14 genes.
The model file names no subsystems; reactions are grouped by the subsystem or pathway that their identifiers have in BiGG, VMH, KEGG or MetaCyc, so a group may be only a fragment of its pathway.

reaction | equation | compartment | EC | gene rule | PMID
Calcium / sodium antiporter (1:1) | Calcium [cytosol] + Sodium [periplasm] <-> Sodium [cytosol] + Calcium [periplasm] | several | - | - | -
Cadmium (+2) transport in via permease (no H+) | Cadmium [periplasm] -> Cadmium [cytosol] | several | - | WP_090566297.1 | -
Chloride transport out via proton antiport (2:1) (periplasm) | H+ [cytosol] + 2 Chloride [periplasm] -> 2 Chloride [cytosol] + H+ [periplasm] | several | - | - | -
Copper transport in via permease (no H+) | Cu2+ [periplasm] -> Cu2+ [cytosol] | several | - | WP_090566297.1 | -
FMNH2-dependent monooxygenase (methanesulfonate) | Reduced FMN + Methanesulfonate + O2 -> Formaldehyde + FMN + H+ + H2O + Sulfite | cytosol | 1.14.14.5 | WP_090562171.1 | -
Iron (II) transport via ABC system (periplasm) | ATP [cytosol] + H2O [cytosol] + Fe2+ [periplasm] -> ADP [cytosol] + Fe2+ [cytosol] + H+ [cytosol] + Phosphate [cytosol] | several | - | WP_090563999.1 or WP_090564192.1 or WP_090566261.1 | -
Iron (+2) transport in via permease (no H+) | Fe2+ [periplasm] -> Fe2+ [cytosol] | several | - | WP_090566297.1 | -
Iron (III) transport via ABC system (periplasm to cytoplasm) | ATP [cytosol] + H2O [cytosol] + Fe3+ [periplasm] -> ADP [cytosol] + Fe3+ [cytosol] + H+ [cytosol] + Phosphate [cytosol] | several | 3.6.3.30 | WP_090568811.1 and WP_090568814.1 and WP_090569168.1 | -
Fe-enterobactin transport via ABC system (periplasm) | ATP [cytosol] + H2O [cytosol] + Fe-enterobactin [periplasm] -> ADP [cytosol] + Fe-enterobactin [cytosol] + H+ [cytosol] + Phosphate [cytosol] | several | 3.6.3.34 | WP_090566912.1 and WP_090566915.1 and WP_090566918.1 and WP_090566921.1 | -
Fe-enterobactin reduction (Fe(III)-unloading) | 2 Fe-enterobactin + Reduced FMN -> 2 Enterochelin + 2 Fe2+ + FMN + 2 H+ | cytosol | - | - | -
Enterochelin transport (secretion periplasm) | Enterochelin [periplasm] + H+ [periplasm] -> H+ [cytosol] + Enterochelin [extracellular space] | several | - | - | -
Magnesium (Mg+2) ABC transporter (ubtake, periplasm) | ATP [cytosol] + H2O [cytosol] + Magnesium [periplasm] -> ADP [cytosol] + H+ [cytosol] + Magnesium [cytosol] + Phosphate [cytosol] | several | 3.6.3.2 | WP_090567230.1 | -
Manganese transport in via permease (no H+) | Mn2+ [periplasm] -> Mn2+ [cytosol] | several | - | WP_090566297.1 | -
Sodium transport out via proton antiport (cytoplasm to periplasm) | Sodium [cytosol] + H+ [periplasm] -> H+ [cytosol] + Sodium [periplasm] | several | - | WP_090564618.1 | -
Ammonia reversible transport (periplasm) | Ammonium [periplasm] <-> Ammonium [cytosol] | several | - | none (spontaneous) | -
Nitrate transport in via nitrite antiport (periplasm) | Nitrite [cytosol] + Nitrate [periplasm] -> Nitrate [cytosol] + Nitrite [periplasm] | several | - | - | -
Salmochelin S4 Fe III transport via ABC system periplasm | ATP [cytosol] + H2O [cytosol] + Salmochelin-S4-Fe-III [periplasm] -> ADP [cytosol] + H+ [cytosol] + Phosphate [cytosol] + Salmochelin-S4-Fe-III [cytosol] | several | - | WP_090566912.1 and WP_090566915.1 and WP_090566918.1 and WP_090566921.1 | -
Salmochelin S4 Fe III reduction Fe III unloading | FADH2 + 2 Salmochelin-S4-Fe-III -> FAD + 2 Fe2+ + 2 H+ + 2 Salmochelin-S4 | cytosol | - | - | -
Salmochelin S4 transport secretion periplasm | H+ [periplasm] + Salmochelin-S4 [periplasm] -> H+ [cytosol] + Salmochelin-S4 [extracellular space] | several | - | - | -
Sulfate transport via ABC system (periplasm) | ATP [cytosol] + H2O [cytosol] + Sulfate [periplasm] -> ADP [cytosol] + H+ [cytosol] + Phosphate [cytosol] + Sulfate [cytosol] | several | 3.6.3.25 | - | -
Zinc transport in via permease (no H+) | Zinc [periplasm] -> Zinc [cytosol] | several | - | WP_090566297.1 | -